Organism: Sulfurimonas paralvinellae. Proteins placed by automatic annotation (unreviewed entries).

Other members. Genes: FM071_03275 (A0A7M1B6S7)

Pathway: L-methionine biosynthesis via salvage pathway (amino-acid biosynthesis) in Sulfurimonas paralvinellae.
